D-glycero-D-manno-heptose 7-phosphate biosynthesis in Mucilaginibacter auburnensis

Class: Carbohydrate biosynthesis. Proteins placed by automatic annotation (unreviewed entries).

Sub-pathway: D-glycero-alpha-D-manno-heptose 7-phosphate and D-glycero-beta-D-manno-heptose 7-phosphate from sedoheptulose 7-phosphate
Step 1 of 1: D-sedoheptulose-7-phosphate isomerase (EC 5.3.1.28). Genes: gmhA (CLV57_1546, A0A2H9VUL7)
  2 D-sedoheptulose 7-phosphate = D-glycero-alpha-D-manno-heptose 7-phosphate + D-glycero-beta-D-manno-heptose 7-phosphate [RHEA:27489]
